Nitrogen metabolism in Trichophyton interdigitale MR816

Class: Energy metabolism. Proteins placed by automatic annotation (unreviewed entries).

Member: glutamate synthase (NADH) (EC 1.4.1.14). Genes: H109_01198 (A0A059JHP5)
  2 L-glutamate + NAD(+) = L-glutamine + 2-oxoglutarate + NADH + H(+) [RHEA:13753]
